A KEGG organism pathway
Organism: Ipomoea nil (Japanese morning glory) (Eukaryotes > Plants > Eudicots > Morning-glory family)
Projected from a reference pathway through KEGG orthologs, so not all of it need apply to this organism.

Genes
* 109149396: RNA-binding protein 28 [K14573]
* 109149437: protein SLOW WALKER 1 [K14549]
* 109150606: U3 small nucleolar RNA-associated protein 18 homolog [K14553]
* 109150799: U3 small nucleolar ribonucleoprotein protein IMP4 [K14561]
* 109151913: casein kinase II subunit alpha-2-like [K03097; EC 2.7.11.1]
* 109152165: RNA cytidine acetyltransferase 1-like [K14521; EC 2.3.1.-]
* 109152166: RNA cytidine acetyltransferase 1-like [K14521; EC 2.3.1.-]
* 109153051: casein kinase II subunit beta-3-like [K03115]
* 109153817: probable nucleolar protein 5-2 [K14565]
* 109155115: WD repeat-containing protein 43-like [K14546]
* 109155890: ribonuclease P protein subunit p29 [K03538; EC 3.1.26.5]
* 109156030: rRNA-processing protein FCF1 homolog [K14566]
* 109156063: nucleolar GTP-binding protein 1 [K06943]
* 109156109: putative casein kinase II subunit beta-4 [K03115]
* 109156359: midasin [K14572]
* 109157147: WD repeat-containing protein 75 [K14552]
* 109157181: casein kinase II subunit alpha-2-like [K03097; EC 2.7.11.1]
* 109157718: NHP2-like protein 1 [K12845]
* 109159683: ribosome maturation protein SBDS-like [K14574]
* 109159735: uncharacterized protein At3g06530 [K14550]
* 109160337: small RNA degrading nuclease 5 [K14570; EC 3.1.-.-]
* 109161047: U3 small nucleolar RNA-associated protein 18 homolog [K14553]
* 109161054: mediator of RNA polymerase II transcription subunit 36a-like [K14563; EC 2.1.1.-]
* 109161497: H/ACA ribonucleoprotein complex subunit 3-like protein [K11130]
* 109161878: putative H/ACA ribonucleoprotein complex subunit 1-like protein 1 [K11128]
* 109162790: H/ACA ribonucleoprotein complex subunit 2-like protein [K11129]
* 109162934: GTP-binding nuclear protein Ran/TC4 [K07936]
* 109163969: ribonucleases P/MRP protein subunit POP1-like [K01164; EC 3.1.26.5]
* 109165762: probable nucleolar protein 5-2 [K14565]
* 109166815: nuclear/nucleolar GTPase 2 [K14537]
* 109168918: casein kinase II subunit alpha-2-like [K03097; EC 2.7.11.1]
* 109169651: U3 small nucleolar RNA-associated protein 6 homolog [K14557]
* 109169691: ribosome maturation protein SBDS-like [K14574]
* 109169873: casein kinase II subunit alpha-2 [K03097; EC 2.7.11.1]
* 109170026: 5'-3' exoribonuclease 3 [K12619; EC 3.1.13.-]
* 109170567: U3 small nucleolar RNA-associated protein 4-like [K14548]
* 109170650: serine/threonine-protein kinase rio2 [K07179; EC 2.7.11.1]
* 109170881: 60S ribosomal export protein NMD3 [K07562]
* 109171332: probable RNA 3'-terminal phosphate cyclase-like protein [K11108]
* 109172507: H/ACA ribonucleoprotein complex subunit 4-like [K11131; EC 5.4.99.-]
* 109172517: H/ACA ribonucleoprotein complex subunit 4-like [K11131; EC 5.4.99.-]
* 109172640: ribosome biogenesis protein BMS1 homolog [K14569]
* 109172744: WD repeat-containing protein 3 [K14556]
* 109172798: uncharacterized protein C57A7.06-like [K14567]
* 109172840: uncharacterized LOC109172840 [K03539; EC 3.1.26.5]
* 109173124: mediator of RNA polymerase II transcription subunit 36a-like [K14563; EC 2.1.1.-]
* 109173126: mediator of RNA polymerase II transcription subunit 36a [K14563; EC 2.1.1.-]
* 109173638: oligoribonuclease [K13288; EC 3.1.-.-]
* 109174328: uncharacterized LOC109174328 [K01164; EC 3.1.26.5]
* 109174617: uncharacterized LOC109174617 [K01164; EC 3.1.26.5]
* 109174649: GTP-binding nuclear protein Ran-3 [K07936]
* 109174863: eukaryotic translation initiation factor 6-2-like [K03264]
* 109175057: probable ribonuclease P/MRP protein subunit POP5 [K03537; EC 3.1.26.5]
* 109175968: uncharacterized LOC109175968 [K14546]
* 109176249: uncharacterized protein C57A7.06-like [K14567]
* 109176490: elongation factor-like GTPase 1 [K14536; EC 3.6.5.-]
* 109177348: guanine nucleotide-binding protein-like NSN1 [K14538]
* 109177668: small RNA degrading nuclease 3-like [K14570; EC 3.1.-.-]
* 109177880: casein kinase II subunit alpha-2-like [K03097; EC 2.7.11.1]
* 109177913: nucleolar protein 6 [K14544]
* 109178822: RNA-binding protein 28-like [K14573]
* 109179699: periodic tryptophan protein 2 homolog [K14558]
* 109179994: U3 small nucleolar ribonucleoprotein protein MPP10-like [K14559]
* 109180872: U3 small nucleolar RNA-associated protein 21 homolog [K14554]
* 109180947: NHP2-like protein 1 [K12845]
* 109181511: transducin beta-like protein 3 [K14555]
* 109182145: cell division control protein 48 homolog C [K14571]
* 109182297: probable ribonuclease P/MRP protein subunit POP5 [K03537; EC 3.1.26.5]
* 109182399: ribosomal RNA small subunit methyltransferase NEP1 [K14568; EC 2.1.1.260]
* 109182578: putative casein kinase II subunit beta-4 [K03115]
* 109185385: putative casein kinase II subunit beta-4 [K03115]
* 109186777: nucleolar protein 56-like [K14564]
* 109188734: adenylate kinase isoenzyme 6 homolog [K18532; EC 2.7.4.3]
* 109188868: nucleolar GTP-binding protein 1-like [K06943]
* 109188969: uncharacterized protein DDB_G0283697 [K14545]
* 109189183: protein EXPORTIN 1A-like [K14290]
* 109189227: casein kinase II subunit alpha-2-like [K03097; EC 2.7.11.1]
* 109189244: U3 small nucleolar ribonucleoprotein protein IMP3 [K14560]
* 109189770: 20S-pre-rRNA D-site endonuclease nob1 [K11883]
* 109190587: guanine nucleotide-binding protein-like NSN1 [K14538]
* 109190898: U3 small nucleolar ribonucleoprotein protein MPP10-like [K14559]
* 109191147: eukaryotic translation initiation factor 6-2 [K03264]
* PnD21-22 (109192441): nucleolar protein 56-like [K14564]
* 109192965: GTPase LSG1-2 [K14539; EC 3.6.1.-]
* 109193338: protein EXPORTIN 1A [K14290]
* 109193577: serine/threonine-protein kinase RIO1-like [K07178; EC 2.7.11.1]
* rrn5 (29200390): 5S ribosomal RNA [K01981]
* rrn5 (29200424): 5 ribosomal RNA [K01981]
* rrn23 (29200428): 23S ribosomal RNA [K01982]
* rrn5 (29200440): 5 ribosomal RNA [K01981]
* rrn16 (29200443): 16S ribosomal RNA [K01979]

This pathway is Ribosome biogenesis in eukaryotes - Ipomoea nil (Japanese morning glory).
KEGG pathway ini03008
Class: Genetic Information Processing > Translation

Ribosomes are the cellular factories responsible for making proteins. In eukaryotes, ribosome biogenesis involves the production and correct assembly of four rRNAs and about 80 ribosomal proteins. It requires hundreds of factors not present in the mature particle. In the absence of these proteins, ribosome biogenesis is stalled and cell growth is terminated even under optimal growth conditions. The primary pre-rRNA transcript is assembled into the 90S pre-ribosome, which contains both 40S and 60S assembly factors. Within this complex, the pre-rRNA is cleaved. pre-60S ribosomes are subjected to several sequential processing steps in the nucleoplasm involving numerous assembly intermediates before it is exported to the cytoplasm and matured into the 60S ribosomal subunit. The pre-40S ribosome is matured to the small ribosomal subunit in the cytoplasm by cleavage.

Related pathways
* Ribosome
